# Terpenoid backbone biosynthesis - Abyssogena phaseoliformis symbiont
KEGG pathway aphf00900
Organism: Abyssogena phaseoliformis symbiont (Prokaryotes > Bacteria > other Gammaproteobacteria > unclassified Gammaproteobacteria)
The steps and any description are KEGG's general ones. This genome's genes are matched to them by orthology.
Class: Metabolism > Metabolism of terpenoids and polyketides

C5 isoprenoid biosynthesis, non-mevalonate pathway (module M00096, partly present)
1) D-Glyceraldehyde 3-phosphate + Pyruvate <=> 1-Deoxy-D-xylulose 5-phosphate. Pyruvate + D-Glyceraldehyde 3-phosphate <=> 1-Deoxy-D-xylulose 5-phosphate + CO2 (R05636, EC 2.2.1.7). Catalysed by 1-deoxy-D-xylulose-5-phosphate synthase: dxs (CVPH_0337).
2) 1-Deoxy-D-xylulose 5-phosphate => 2-C-Methyl-D-erythritol 4-phosphate. 2-C-Methyl-D-erythritol 4-phosphate + NADP+ <=> 1-Deoxy-D-xylulose 5-phosphate + NADPH + H+ (R05688, EC 1.1.1.267). Catalysed by 1-deoxy-D-xylulose-5-phosphate reductoisomerase: dxr (CVPH_0031).
3) 2-C-Methyl-D-erythritol 4-phosphate => 4-(Cytidine 5'-diphospho)-2-C-methyl-D-erythritol. 2-C-Methyl-D-erythritol 4-phosphate + CTP <=> 4-(Cytidine 5'-diphospho)-2-C-methyl-D-erythritol + Diphosphate (R05633, EC 2.7.7.60). Catalysed by 2-C-methyl-D-erythritol 4-phosphate cytidylyltransferase: ispD (CVPH_0904).
4) 4-(Cytidine 5'-diphospho)-2-C-methyl-D-erythritol => 2-Phospho-4-(cytidine 5'-diphospho)-2-C-methyl-D-erythritol. 4-(Cytidine 5'-diphospho)-2-C-methyl-D-erythritol + ATP <=> 2-Phospho-4-(cytidine 5'-diphospho)-2-C-methyl-D-erythritol + ADP (R05634, EC 2.7.1.148). Catalysed by 4-diphosphocytidyl-2-C-methyl-D-erythritol kinase: ispE (CVPH_1325).
5) 2-Phospho-4-(cytidine 5'-diphospho)-2-C-methyl-D-erythritol => 2-C-Methyl-D-erythritol 2,4-cyclodiphosphate. 2-Phospho-4-(cytidine 5'-diphospho)-2-C-methyl-D-erythritol <=> 2-C-Methyl-D-erythritol 2,4-cyclodiphosphate + CMP (R05637, EC 4.6.1.12). Catalysed by 2-C-methyl-D-erythritol 2,4-cyclodiphosphate synthase: ispF (CVPH_0907).
6) 2-C-Methyl-D-erythritol 2,4-cyclodiphosphate => 1-Hydroxy-2-methyl-2-butenyl 4-diphosphate. 2-C-Methyl-D-erythritol 2,4-cyclodiphosphate + 2 Reduced ferredoxin <=> 1-Hydroxy-2-methyl-2-butenyl 4-diphosphate + H2O + 2 Oxidized ferredoxin (R08689, EC 1.17.7.1). Catalysed by (E)-4-hydroxy-3-methylbut-2-enyl-diphosphate synthase: ispG (CVPH_0335). Alternatively: 1-Hydroxy-2-methyl-2-butenyl 4-diphosphate + H2O + Oxidized flavodoxin <=> 2-C-Methyl-D-erythritol 2,4-cyclodiphosphate + Reduced flavodoxin (R10859, EC 1.17.7.3). Catalysed by (E)-4-hydroxy-3-methylbut-2-enyl-diphosphate synthase: ispG.
7) 1-Hydroxy-2-methyl-2-butenyl 4-diphosphate => Isopentenyl diphosphate. 1-Hydroxy-2-methyl-2-butenyl 4-diphosphate + 2 Reduced ferredoxin + 2 H+ <=> Isopentenyl diphosphate + 2 Oxidized ferredoxin + H2O (R05884, EC 1.17.7.4). Catalysed by 4-hydroxy-3-methylbut-2-en-1-yl diphosphate reductase: ispH (CVPH_1480).
8) Isopentenyl diphosphate <=> Dimethylallyl diphosphate. Reaction R01123. No gene is listed for this step.

C10-C20 isoprenoid biosynthesis, bacteria (module M00364, partly present)
1) Dimethylallyl diphosphate + Isopentenyl diphosphate => Geranyl diphosphate. Dimethylallyl diphosphate + Isopentenyl diphosphate <=> Diphosphate + Geranyl diphosphate (R01658, EC 2.5.1.1). Catalysed by farnesyl diphosphate synthase: ispA (CVPH_0756).
2) Geranyl diphosphate + Isopentenyl diphosphate => trans,trans-Farnesyl diphosphate. Geranyl diphosphate + Isopentenyl diphosphate <=> Diphosphate + trans,trans-Farnesyl diphosphate (R02003, EC 2.5.1.10). Catalysed by farnesyl diphosphate synthase: ispA.
3) trans,trans-Farnesyl diphosphate + Isopentenyl diphosphate => Geranylgeranyl diphosphate. Reaction R02061. No gene is listed for this step.

Further reactions
- 1-Hydroxy-2-methyl-2-butenyl 4-diphosphate => Dimethylallyl diphosphate. Dimethylallyl diphosphate + 2 Oxidized ferredoxin + H2O <=> 1-Hydroxy-2-methyl-2-butenyl 4-diphosphate + 2 Reduced ferredoxin + 2 H+ (R08210, EC 1.17.7.4). Catalysed by 4-hydroxy-3-methylbut-2-en-1-yl diphosphate reductase: ispH.
- trans,trans-Farnesyl diphosphate => di-trans,poly-cis-Undecaprenyl diphosphate. trans,trans-Farnesyl diphosphate + 8 Isopentenyl diphosphate <=> di-trans,poly-cis-Undecaprenyl diphosphate + 8 Diphosphate (R06447, EC 2.5.1.31). Catalysed by undecaprenyl diphosphate synthase: uppS (CVPH_0033).
- trans,trans-Farnesyl diphosphate => all-trans-Octaprenyl diphosphate. trans,trans-Farnesyl diphosphate + 5 Isopentenyl diphosphate <=> all-trans-Octaprenyl diphosphate + 5 Diphosphate (R09248, EC 2.5.1.90). Catalysed by octaprenyl-diphosphate synthase: ispB (CVPH_0312).
- S-Farnesyl protein => Protein C-terminal S-farnesyl-L-cysteine. S-Farnesyl protein + H2O <=> Protein C-terminal S-farnesyl-L-cysteine + Peptide (R09845, EC 3.4.24.84). Catalysed by STE24 endopeptidase: CVPH_0608.
